Organism: Pseudomonas pohangensis. Proteins placed by automatic annotation (unreviewed entries).

Member: glucosamine-1-phosphate N-acetyltransferase (EC 2.3.1.157); UDP-N-acetylglucosamine diphosphorylase (EC 2.7.7.23). Genes: glmU (SAMN05216296_3330, A0A1H2HXE5)
  alpha-D-glucosamine 1-phosphate + acetyl-CoA = N-acetyl-alpha-D-glucosamine 1-phosphate + CoA + H(+) [RHEA:13725]
  N-acetyl-alpha-D-glucosamine 1-phosphate + UTP + H(+) = UDP-N-acetyl-alpha-D-glucosamine + diphosphate [RHEA:13509]
Member: UDP-3-O-(3-hydroxymyristoyl)glucosamine N-acyltransferase (EC 2.3.1.191). Genes: lpxD (SAMN05216296_2506, A0A1H2GSC1)
  a UDP-3-O-[(3R)-3-hydroxyacyl]-alpha-D-glucosamine + a (3R)-hydroxyacyl-[ACP] = a UDP-2-N,3-O-bis[(3R)-3-hydroxyacyl]-alpha-D-glucosamine + holo-[ACP] + H(+) [RHEA:53836]
Member: lipid-A-disaccharide synthase (EC 2.4.1.182). Genes: lpxB (SAMN05216296_2503, A0A1H2GSF4)
  a lipid X + a UDP-2-N,3-O-bis[(3R)-3-hydroxyacyl]-alpha-D-glucosamine = a lipid A disaccharide + UDP + H(+) [RHEA:67828]

Pathway: LPS lipid A biosynthesis (bacterial outer membrane biogenesis) in Pseudomonas pohangensis.
